Threonine and Lysine Metabolism in Streptomyces kebangsaanensis SUK12
Subsystem of EMBL GEMs Streptomyces kebangsaanensis SUK12, a genome-scale metabolic model of Streptomyces kebangsaanensis SUK12. It holds 13 reactions and 18 genes.
The model file names no subsystems; reactions are grouped by the subsystem or pathway that their identifiers have in BiGG, VMH, KEGG or MetaCyc, so a group may be only a fragment of its pathway.

- L-Aspartate + ATP <-> 4-Phospho-L-aspartate + ADP in the cytosol. Aspartate kinase (EC 2.7.2.4), encoded by WP_073950975.1.
- L-Aspartate 4-semialdehyde + NADP+ + Phosphate <-> 4-Phospho-L-aspartate + H+ + NADPH in the cytosol. Aspartate-semialdehyde dehydrogenase (EC 1.2.1.11), encoded by WP_073948222.1 or WP_073950974.1.
- L-Allo-threonine + NADP+ <-> L-2-Amino-3-oxobutanoate + H+ + NADPH in the cytosol. L-allo-threonine dehydrogenase (EC 1.1.1.381), encoded by WP_073951675.1.
- L-Homoserine + NADP+ <-> L-Aspartate 4-semialdehyde + H+ + NADPH in the cytosol. Homoserine dehydrogenase (NADPH) (EC 1.1.1.3), encoded by WP_073948788.1.
- L-Aspartate 4-semialdehyde + Pyruvate -> 2,3-Dihydrodipicolinate + H+ + 2 H2O in the cytosol. Dihydrodipicolinate synthase, encoded by WP_073949084.1.
- 2,3-Dihydrodipicolinate + H+ + NADPH -> NADP+ + 2,3,4,5-Tetrahydrodipicolinate in the cytosol. Dihydrodipicolinate reductase (NADPH) (EC 1.3.1.26), encoded by WP_073949080.1.
- H2O + Succinyl-CoA + 2,3,4,5-Tetrahydrodipicolinate -> CoA + N-Succinyl-2-L-amino-6-oxoheptanedioate in the cytosol. Tetrahydrodipicolinate succinylase (EC 2.3.1.117), encoded by WP_073952400.1.
- 2-Oxoglutarate + N-Succinyl-LL-2,6-diaminoheptanedioate <-> L-Glutamate + N-Succinyl-2-L-amino-6-oxoheptanedioate in the cytosol. Succinyldiaminopimelate transaminase (EC 2.6.1.17), encoded by WP_073947300.1 or WP_073951052.1.
- ATP + L-Homoserine -> ADP + H+ + O-Phospho-L-homoserine in the cytosol. Homoserine kinase (EC 2.7.1.39), encoded by WP_073948786.1.
- H2O + O-Phospho-L-homoserine -> Phosphate + L-Threonine in the cytosol. Threonine synthase (EC 4.2.3.1), encoded by WP_073948787.1 or WP_073950830.1.
- H2O + N-Succinyl-LL-2,6-diaminoheptanedioate -> LL-2,6-Diaminoheptanedioate + Succinate in the cytosol. Succinyl-diaminopimelate desuccinylase (EC 3.5.1.18), encoded by WP_073947261.1 or WP_073947994.1.
- LL-2,6-Diaminoheptanedioate <-> Meso-2,6-Diaminoheptanedioate in the cytosol. Diaminopimelate epimerase (EC 5.1.1.7), encoded by WP_073946886.1.
- Meso-2,6-Diaminoheptanedioate + H+ -> CO2 + L-Lysine in the cytosol. Diaminopimelate decarboxylase (EC 4.1.1.20), encoded by WP_073948789.1 or WP_073949684.1.